Organism: Oryza sativa Indica Group

Inferred computationally, by protein orthology, from the curated rice pathway; names of forms and residue numbers follow that pathway's proteins.

Steps:

Step 1: Cellulose synthase (UDP-forming)
Equation: UDP-Glc [cytosol] + (1,4-beta-D-glucan) [plant-type cell wall] → UDP [cytosol] + (1,4-beta-D-glucan) [plant-type cell wall]
Catalyst: cellulose synthase [plasma membrane], cellulose synthase (UDP-forming) activity (EC 2.4.1.12)
Where:
  UDP-Glc = UDP-alpha-D-glucose(2-)
  cellulose synthase = any of CESA1, BGIOSGA027136, CSLD1, CSLD5, CESA4, CESA9, Homologues of CSLD4 - cellulose synthase-like protein D4 (LOC_OS12G36890.1), CSLD2, BGIOSGA024623, CESA2, BGIOSGA033103
  Homologues of CSLD4 - cellulose synthase-like protein D4 (LOC_OS12G36890.1) = any of BGIOSGA036024, BGIOSGA036025

Genes (12): BGIOSGA024623, BGIOSGA027136, BGIOSGA033103, BGIOSGA036024, BGIOSGA036025, CESA1, CESA2, CESA4, CESA9, CSLD1, CSLD2, CSLD5

Pathway: Cellulose biosynthesis
Plant Reactome R-OSI-1119314; GO: cellulose biosynthetic process (GO:0030244)

Part of: Carbohydrate metabolism